# Chromatin organisation > post-translational histone modification > histone acetylation > NuA4 histone acetyltransferase complex > TINTIN module

Organism: Chlamydomonas reinhardtii
Source: MapMan bin assignment (PLAZA 5.0)

Chromatin organisation > post-translational histone modification > histone acetylation > NuA4 histone acetyltransferase complex > TINTIN module > methylation reader component MRG (1):
CHLRE_16g692400v5

Identifier: 12.3.1.1.3
Parent bin: Chromatin organisation > post-translational histone modification > histone acetylation > NuA4 histone acetyltransferase complex
Child terms with annotated genes: Chromatin organisation > post-translational histone modification > histone acetylation > NuA4 histone acetyltransferase complex > TINTIN module > methylation reader component MRG (1)
